S-adenosyl-L-methionine biosynthesis in Limimaricola cinnabarinus LL-001

Class: Amino-acid biosynthesis. Proteins placed by automatic annotation (unreviewed entries).

Sub-pathway: S-adenosyl-L-methionine from L-methionine
Step 1 of 1: methionine adenosyltransferase (EC 2.5.1.6). Genes: metK (MBELCI_0538, U2YID1)
  L-methionine + ATP + H2O = S-adenosyl-L-methionine + phosphate + diphosphate [RHEA:21080]
